(R)-pantothenate biosynthesis in Pontibacter oryzae

Class: Cofactor biosynthesis. Proteins placed by automatic annotation (unreviewed entries).

Sub-pathway: (R)-pantoate from 3-methyl-2-oxobutanoate
Step 1 of 2: 3-methyl-2-oxobutanoate hydroxymethyltransferase (EC 2.1.2.11). Genes: panB (D1627_14145, A0A399S532)
  (6R)-5,10-methylene-5,6,7,8-tetrahydrofolate + 3-methyl-2-oxobutanoate + H2O = 2-dehydropantoate + (6S)-5,6,7,8-tetrahydrofolate [RHEA:11824]
Step 2 of 2: 2-dehydropantoate 2-reductase (EC 1.1.1.169). Genes: D1627_06885 (A0A399SI13)
  (R)-pantoate + NADP(+) = 2-dehydropantoate + NADPH + H(+) [RHEA:16233]

Sub-pathway: beta-alanine from L-aspartate
Step 1 of 1: aspartate 1-decarboxylase (EC 4.1.1.11). Genes: panD (D1627_11385, A0A399S311)
  L-aspartate + H(+) = beta-alanine + CO2 [RHEA:19497]

Sub-pathway: (R)-pantothenate from (R)-pantoate and beta-alanine
Step 1 of 1: pantoate--beta-alanine ligase (AMP-forming) (EC 6.3.2.1). Genes: panC (D1627_11380, A0A399S7B5)
  (R)-pantoate + beta-alanine + ATP = (R)-pantothenate + AMP + diphosphate + H(+) [RHEA:10912]
